A KEGG organism pathway
Organism: Limosilactobacillus reuteri SD2112 (Prokaryotes > Bacteria > Bacilli > Limosilactobacillus)
Genes are placed on KEGG's reference pathway by orthology. The organism may not use every step.

[Reaction sequence 1]
(1) D-Glucose 1-phosphate => dTDP-glucose. dTTP + D-Glucose 1-phosphate <=> Diphosphate + dTDP-glucose (R02328, EC 2.7.7.24). Catalysed by glucose-1-phosphate thymidylyltransferase: rfbA (HMPREF0538_20367).
(2) dTDP-glucose => dTDP-4-oxo-6-deoxy-D-glucose. dTDP-glucose <=> dTDP-4-oxo-6-deoxy-D-glucose + H2O (R06513, EC 4.2.1.46). Catalysed by dTDP-glucose 4,6-dehydratase: rfbB (HMPREF0538_20098), rfbB (HMPREF0538_20365).
(3) dTDP-4-oxo-6-deoxy-D-glucose <=> dTDP-4-dehydro-beta-L-rhamnose (R06514, EC 5.1.3.13). Catalysed by dTDP-4-dehydrorhamnose 3,5-epimerase: rfbC (HMPREF0538_20366).
(4) dTDP-4-dehydro-beta-L-rhamnose => dTDP-L-rhamnose. dTDP-L-rhamnose + NADP+ <=> dTDP-4-dehydro-beta-L-rhamnose + NADPH + H+ (R02777, EC 1.1.1.133). Catalysed by dTDP-4-dehydrorhamnose reductase: HMPREF0538_20095, rfbD (HMPREF0538_20097), rfbD (HMPREF0538_20364).

[Further reactions]
  D-Glucose 1-phosphate <=> D-Glucose 6-phosphate (R08639, EC 5.4.2.2). Catalysed by phosphoglucomutase: pgcA (HMPREF0538_21591).
  1D-myo-Inositol 3-phosphate => myo-Inositol. 1D-myo-Inositol 3-phosphate + H2O <=> myo-Inositol + Orthophosphate (R01187, EC 3.1.3.25). Catalysed by myo-inositol-1(or 4)-monophosphatase: HMPREF0538_21882.
  D-Glucose => D-Glucose 6-phosphate. ATP + D-Glucose <=> ADP + D-Glucose 6-phosphate (R00299, EC 2.7.1.2). Catalysed by glucokinase: glk (HMPREF0538_20216).

This pathway is Streptomycin biosynthesis - Limosilactobacillus reuteri SD2112.
KEGG pathway lru00521
Class: Metabolism > Biosynthesis of other secondary metabolites

[Modules complete in this genome]
  dTDP-L-Rha biosynthesis, Glc-1P => dTDP-L-Rha (M00793)
